Organism: Pan troglodytes

Receptors in cell-cell communication lists:
- CKAP4: listed by ConnectomeDB2025; inferred from the human pair; PMID 28893174

Ligand: FZD8